L-tryptophan biosynthesis in Aquabacterium commune

Class: Amino-acid biosynthesis. Proteins placed by automatic annotation (unreviewed entries).

Sub-pathway: L-tryptophan from chorismate
Step 1 of 5: anthranilate synthase (EC 4.1.3.27). Genes: trpE (EV672_105225, A0A4V6PVE5)
  chorismate + L-glutamine = anthranilate + pyruvate + L-glutamate + H(+) [RHEA:21732]
Step 2 of 5: anthranilate phosphoribosyltransferase (EC 2.4.2.18). Genes: trpD (EV672_11918, A0A4V3CUH9)
  N-(5-phospho-beta-D-ribosyl)anthranilate + diphosphate = 5-phospho-alpha-D-ribose 1-diphosphate + anthranilate [RHEA:11768]
Step 3 of 5: phosphoribosylanthranilate isomerase (EC 5.3.1.24). Genes: trpF (EV672_101256, A0A4R6RNG2)
  N-(5-phospho-beta-D-ribosyl)anthranilate = 1-(2-carboxyphenylamino)-1-deoxy-D-ribulose 5-phosphate [RHEA:21540]
Step 4 of 5: indole-3-glycerol-phosphate synthase (EC 4.1.1.48). Genes: trpC (EV672_11917, A0A4R6QZY8)
  1-(2-carboxyphenylamino)-1-deoxy-D-ribulose 5-phosphate + H(+) = (1S,2R)-1-C-(indol-3-yl)glycerol 3-phosphate + CO2 + H2O [RHEA:23476]
Step 5 of 5: tryptophan synthase (EC 4.2.1.20). Genes: trpB (EV672_101255, A0A4R6RN15), trpA (EV672_101254, A0A4R6RNC2)
  (1S,2R)-1-C-(indol-3-yl)glycerol 3-phosphate + L-serine = D-glyceraldehyde 3-phosphate + L-tryptophan + H2O [RHEA:10532]
